NAD biosynthesis in Fusobacterium nucleatum sub nucleatum ATCC 25586

Genome GCF_003019295.1 (Fusobacteriota); 7 of 9 orthologous groups present.

- NadB, Aspartate oxidase (COG0029; EC 1.4.3.16): C7Y58_RS02180 (WP_011016070.1, 435 aa)
- NadA, Quinolinate synthase (COG0379; EC 2.5.1.72): C7Y58_RS02185 (WP_011016069.1, 298 aa)
- NadC, Nicotinate-nucleotide pyrophosphorylase (COG0157; EC 2.4.2.19): C7Y58_RS02175 (WP_011016071.1, 286 aa)
- PncB, Nicotinate phosphoribosyltransferase (COG1488; EC 6.3.4.21): C7Y58_RS04800 (WP_011016326.1, 501 aa)
- NadD, Nicotinate mononucleotide adenylyltransferase (COG1057; EC 2.7.7.18): C7Y58_RS08690 (WP_011016925.1, 193 aa)
- NadE, NAD+ synthase (COG0171; EC 6.3.1.5): C7Y58_RS09030 (WP_005903173.1, 258 aa)
- PncC, Nicotinamide mononucleotide deamidase (COG1546; EC 3.5.1.42): C7Y58_RS03210 (WP_011015925.1, 402 aa)
Not found in this genome: NadR (COG1056), NadR3 (COG3172)
